Fatty acid biosynthesis in Corallincola holothuriorum

Class: Lipid metabolism. Proteins placed by automatic annotation (unreviewed entries).

Member: enoyl-[acyl-carrier-protein] reductase (NADH) (EC 1.3.1.9); trans-2-enoyl-CoA reductase (NAD(+)) (EC 1.3.1.44). Genes: fabV (DU002_06230, A0A368NLC3), fabV (DU002_06170, A0A368NN65)
  a 2,3-saturated acyl-[ACP] + NAD(+) = a (2E)-enoyl-[ACP] + NADH + H(+) [RHEA:10240]
  a 2,3-saturated acyl-CoA + NAD(+) = a (2E)-enoyl-CoA + NADH + H(+) [RHEA:18177]
Member: beta-ketoacyl-[acyl-carrier-protein] synthase III (EC 2.3.1.180). Genes: fabH (DU002_08000, A0A368NJT1), fabH (DU002_00915, A0A368NTW4)
  malonyl-[ACP] + acetyl-CoA + H(+) = 3-oxobutanoyl-[ACP] + CO2 + CoA [RHEA:12080]
Member: 3-hydroxyacyl-[acyl-carrier-protein] dehydratase (EC 4.2.1.59); trans-2-decenoyl-[acyl-carrier-protein] isomerase (EC 5.3.3.14). Genes: fabA (DU002_01540, A0A368NRC0)
  a (3R)-hydroxyacyl-[ACP] = a (2E)-enoyl-[ACP] + H2O [RHEA:13097]
  (3R)-hydroxydecanoyl-[ACP] = (2E)-decenoyl-[ACP] + H2O [RHEA:41860]
  (2E)-decenoyl-[ACP] = (3Z)-decenoyl-[ACP] [RHEA:23568]
Member: 3-oxoacyl-[acyl-carrier-protein] reductase (EC 1.1.1.100). Genes: DU002_00925 (A0A368NRW4)
  a (3R)-hydroxyacyl-[ACP] + NADP(+) = a 3-oxoacyl-[ACP] + NADPH + H(+) [RHEA:17397]
Member: beta-ketoacyl-[acyl-carrier-protein] synthase I (EC 2.3.1.41). Genes: DU002_18390 (A0A368MZM4)
  a fatty acyl-[ACP] + malonyl-[ACP] + H(+) = a 3-oxoacyl-[ACP] + holo-[ACP] + CO2 [RHEA:22836]
  (3Z)-decenoyl-[ACP] + malonyl-[ACP] + H(+) = 3-oxo-(5Z)-dodecenoyl-[ACP] + holo-[ACP] + CO2 [RHEA:54940]
Member: beta-ketoacyl-[acyl-carrier-protein] synthase I (EC 2.3.1.41); beta-ketoacyl-[acyl-carrier-protein] synthase II (EC 2.3.1.179). Genes: fabF (DU002_00935, A0A368NPS4)
  a fatty acyl-[ACP] + malonyl-[ACP] + H(+) = a 3-oxoacyl-[ACP] + holo-[ACP] + CO2 [RHEA:22836]
  (9Z)-hexadecenoyl-[ACP] + malonyl-[ACP] + H(+) = 3-oxo-(11Z)-octadecenoyl-[ACP] + holo-[ACP] + CO2 [RHEA:55040]
Other members. Genes: DU002_18170 (A0A368N001), DU002_02180 (A0A368NQG9), acpP (DU002_00930, A0A368NQY9), DU002_02195 (A0A368NSI9)
